MapMan bin: RNA processing > mRNA sequestration > ribonuclease (TSN)
Species: Quercus lobata
Database: MapMan bin assignment (PLAZA 5.0)
Identifier: 16.8.5
Parent bin: RNA processing > mRNA sequestration

Genes assigned to this bin (2):
- QL10p000004
- TUDOR1 (TUDOR-SN protein 1)
